L-methionine biosynthesis via salvage pathway in Odoribacter laneus YIT 12061

Class: Amino-acid biosynthesis. Proteins placed by automatic annotation (unreviewed entries).

Sub-pathway: L-methionine from S-methyl-5-thio-alpha-D-ribose 1-phosphate
Step 1 of 6: S-methyl-5-thioribose-1-phosphate isomerase (EC 5.3.1.23). Genes: mtnA (HMPREF9449_02535, H1DJU9)
  5-(methylsulfanyl)-alpha-D-ribose 1-phosphate = 5-(methylsulfanyl)-D-ribulose 1-phosphate [RHEA:19989]

Not placed at a step:
Other members. Genes: HMPREF9449_01295 (H1DGA9)
